Phosphatidylglycerol biosynthesis in Halopseudomonas bauzanensis

Class: Phospholipid metabolism. Proteins placed by automatic annotation (unreviewed entries).

Sub-pathway: phosphatidylglycerol from CDP-diacylglycerol
Step 2 of 2: phosphatidylglycerophosphatase (EC 3.1.3.27). Genes: SAMN04487855_3345 (A0A1H9WKU9)
  a 1,2-diacyl-sn-glycero-3-phospho-(1'-sn-glycero-3'-phosphate) + H2O = a 1,2-diacyl-sn-glycero-3-phospho-(1'-sn-glycerol) + phosphate [RHEA:33751]
